Cell wall organisation > cutin and suberin > cuticular lipid formation > alkane-forming pathway
Schrenkiella parvula, MapMan bin assignment (PLAZA 5.0)

Identifier: 21.9.1.7
Parent bin: Cell wall organisation > cutin and suberin > cuticular lipid formation
Child terms with annotated genes: Cell wall organisation > cutin and suberin > cuticular lipid formation > alkane-forming pathway > CER1-CER3 alkane-forming complex (9); Cell wall organisation > cutin and suberin > cuticular lipid formation > alkane-forming pathway > mid-chain alkane hydroxylase (MAH1) (1)

Cell wall organisation > cutin and suberin > cuticular lipid formation > alkane-forming pathway > CER1-CER3 alkane-forming complex (9):
- Sp1g00050
- Sp1g22350
- Sp2g19190
- Sp4g15060
- Sp4g28700
- Sp6g15700
- Sp6g19480
- Sp6g26480
- SpUN0854_0010

Cell wall organisation > cutin and suberin > cuticular lipid formation > alkane-forming pathway > mid-chain alkane hydroxylase (MAH1) (1):
Sp2g05710
